2027290.27 (emmamglass/ProbioticsAndWomensHealth): Glyoxylate and dicarboxylate metabolism
Organism: Providencia huaxiensis
14 reactions and 30 genes.
The model file names no subsystems; reactions are grouped by the subsystem or pathway that their identifiers have in BiGG, VMH, KEGG or MetaCyc, so a group may be only a fragment of its pathway.
Identifiers like prq:CYG50_02805 are KEGG genes, often of other species, which seem to stand in for this genome's matching genes.

1. CAT (rxn31381_c), EC 1.11.1.21, 1.11.1.6
   2 H2O2 => 2 H2O + O2  (cytosol)
   Genes: prq:CYG50_02805

2. Hydroxypyruvate Aldose-Ketose-Isomerase (rxn01015_c), EC 5.3.1.22
   Hydroxypyruvate <=> Tartronate semialdehyde  (cytosol)
   Genes: vcc:FAZ90_17375

3. 2-Keto-4-Hydroxyglutaric Aldolase (rxn18964_c), EC 4.1.3.16, 4.1.3.42
   4-Hydroxy-2-oxoglutarate <=> Pyruvate + Glyoxalate  (cytosol)
   Genes: prq:CYG50_08435 or prq:CYG50_14000

4. Glyoxylate Reductase (Nadp+) (rxn32871_c), EC 1.1.1.26, 1.1.1.79
   Glycolate + NADP <=> Glyoxalate + NADPH + H+  (cytosol)
   Genes: prq:CYG50_06805 or prq:CYG50_19010

5. ICL (rxn38159_c), EC 4.1.3.1
   D-threo-Isocitric acid <=> Succinate + Glyoxalate  (cytosol)
   Genes: prq:CYG50_14010

6. tartrate dehydrogenase (rxn04143_c), EC 1.1.1.93
   Tartrate + NAD <=> Oxaloglycolate + NADH + H+  (cytosol)
   Genes: prq:CYG50_12965

7. meso-Tartaric acid:NAD+ oxidoreductase (rxn01847_c), EC 1.1.1.93
   meso-Tartrate + NAD <=> NADH + H+ + Oxaloglycolate  (cytosol)
   Genes: prq:CYG50_12965

8. Formyltetrahydrofolate Hydrolase (rxn32194_c), EC 3.5.1.10
   H2O + 10-Formyltetrahydrofolate <=> Formate + H+ + Tetrahydrofolate  (cytosol)
   Genes: prq:CYG50_04715

9. Nad+ Oxidoreductase (rxn33328_c), EC 1.17.1.9, 1.2.1.2
   NAD + Formate => NADH + CO2  (cytosol)
   Genes: aoz:HUE56_26715 or prq:CYG50_16250 or tos:Theos_1375 or abac:LuPra_01239 or prq:CYG50_16245 or atu:Atu1548 or bgj:AWC36_03395 or avn:Avin_03830 or dba:Dbac_0569 or asv:WG31_07800 or ymo:HRD69_05845 or prq:CYG50_16240

10. Aminomethyltransferase (rxn19763_c), EC 1.4.4.2, 1.8.1.4, 2.1.2.10
   Glycine + Tetrahydrofolate + NAD <=> 5-10-Methylenetetrahydrofolate + NADH + CO2 + NH3  (cytosol)
   Genes: prq:CYG50_22815 or prq:CYG50_22695 or prq:CYG50_22805 or bsed:DN745_17140 or cld:CLSPO_c16930 or prq:CYG50_22810

11. Phosphoglycolate Phosphatase, Glyoxysomal (rxn35247_c), EC 3.1.3.18
   2-Phosphoglycolate + H2O => Phosphate + Glycolate  (cytosol)
   Genes: prq:CYG50_15710

12. (S)-2-Hydroxy-Acid Oxidase (rxn34231_c), EC 1.1.3.15
   O2 + Glycolate => H2O2 + Glyoxalate  (cytosol)
   Genes: nfn:NFRAN_1443

13. Oxalyl-Coa Carboxy-Lyase (Formyl-Coa-Forming) (rxn01395_c), EC 4.1.1.8
   Oxalyl-CoA + H+ => Formyl-CoA + CO2  (cytosol)
   Genes: prq:CYG50_16260

14. Glycolaldehyde Dehydrogenase (rxn31785_c), EC 1.2.1.21
   H2O + NAD + Glycolaldehyde => NADH + 2 H+ + Glycolate  (cytosol)